Ascorbate and aldarate metabolism - Caballeronia cordobensis
KEGG pathway bue00053
Organism: Caballeronia cordobensis (Prokaryotes > Bacteria > Betaproteobacteria > Caballeronia)
Derived from the reference map by orthology, which does not show that the pathway is active here.
Class: Metabolism > Carbohydrate metabolism

Reactions
- UDP-glucose => UDP-glucuronate. UDP-glucose + H2O + 2 NAD+ <=> UDP-glucuronate + 2 NADH + 2 H+ (R00286, EC 1.1.1.22). Catalysed by UDPglucose 6-dehydrogenase: BRPE67_ACDS20450.
- D-Glucuronate <=> L-Gulonate. L-Gulonate + NADP+ <=> D-Glucuronate + NADPH + H+ (R01481, EC 1.1.1.2). Catalysed by alcohol dehydrogenase (NADP+): BRPE67_CCDS05290.
- L-Gulonate <=> L-Gulono-1,4-lactone. L-Gulono-1,4-lactone + H2O <=> L-Gulonate (R02933, EC 3.1.1.17). Catalysed by gluconolactonase: BRPE67_CCDS08400, BRPE67_CCDS14180, BRPE67_BCDS05070, BRPE67_DCDS04850, BRPE67_CCDS05510, BRPE67_CCDS05700.
- L-Ribulose 5-phosphate <=> D-Xylulose 5-phosphate (R05850, EC 5.1.3.4). Catalysed by L-ribulose-5-phosphate 4-epimerase: BRPE67_DCDS10190.
- L-Galactose => L-Galactono-1,4-lactone. L-Galactose + NAD+ <=> L-Galactono-1,4-lactone + NADH + H+ (R07675, EC 1.1.1.122). Catalysed by D-threo-aldose 1-dehydrogenase: BRPE67_BCDS16800, BRPE67_CCDS13520.
- D-Glucuronolactone <=> D-Glucarate. D-Glucuronolactone + NAD+ + 2 H2O <=> D-Glucarate + NADH + H+ (R02957, EC 1.2.1.3). Catalysed by aldehyde dehydrogenase (NAD+): BRPE67_CCDS14410, BRPE67_ACDS20790, BRPE67_CCDS13780, BRPE67_CCDS02050, BRPE67_CCDS01390, BRPE67_BCDS14650, BRPE67_CCDS01880, badh (BRPE67_BCDS08400), BRPE67_DCDS07620, BRPE67_CCDS00220.
- D-Glucarate <=> 5-Dehydro-4-deoxy-D-glucarate. D-Glucarate <=> 5-Dehydro-4-deoxy-D-glucarate + H2O (R02752, EC 4.2.1.40). Catalysed by glucarate dehydratase: BRPE67_DCDS08360, BRPE67_ACDS25920.
- 5-Dehydro-4-deoxy-D-glucarate <=> 2,5-Dioxopentanoate. 5-Dehydro-4-deoxy-D-glucarate <=> 2,5-Dioxopentanoate + H2O + CO2 (R02279, EC 4.2.1.41). Catalysed by 5-dehydro-4-deoxyglucarate dehydratase: BRPE67_DCDS11400.
- 2,5-Dioxopentanoate <=> 2-Oxoglutarate. 2,5-Dioxopentanoate + NADP+ + H2O <=> 2-Oxoglutarate + NADPH + H+ (R00264, EC 1.2.1.26, 1.2.1.3). Catalysed by aldehyde dehydrogenase (NAD+): BRPE67_CCDS14410, BRPE67_ACDS20790, BRPE67_CCDS13780, BRPE67_CCDS02050, BRPE67_CCDS01390, BRPE67_BCDS14650, BRPE67_CCDS01880, badh, BRPE67_DCDS07620, BRPE67_CCDS00220; 2,5-dioxopentanoate dehydrogenase: BRPE67_BCDS05640, BRPE67_BCDS05040.
- 5-Dehydro-4-deoxy-D-glucarate <=> 2-Hydroxy-3-oxopropanoate + Pyruvate. 5-Dehydro-4-deoxy-D-glucarate <=> Pyruvate + 2-Hydroxy-3-oxopropanoate (R02754, EC 4.1.2.20). Catalysed by 2-dehydro-3-deoxyglucarate aldolase: BRPE67_FCDS00030, BRPE67_ACDS25980, BRPE67_ACDS00370.
- 2-Hydroxy-3-oxopropanoate + Pyruvate <=> 2-Dehydro-3-deoxy-D-glucarate (R03277, EC 4.1.2.20). Catalysed by 2-dehydro-3-deoxyglucarate aldolase: BRPE67_FCDS00030, BRPE67_ACDS25980, BRPE67_ACDS00370.
- D-Glucarate <=> 2-Dehydro-3-deoxy-D-glucarate. D-Glucarate <=> 2-Dehydro-3-deoxy-D-glucarate + H2O (R08056, EC 4.2.1.40). Catalysed by glucarate dehydratase: BRPE67_DCDS08360, BRPE67_ACDS25920.
- 2-Dehydro-3-deoxy-L-arabinonate <=> 2,5-Dioxopentanoate. 2-Dehydro-3-deoxy-L-arabinonate <=> 2,5-Dioxopentanoate + H2O (R02278, EC 4.2.1.43). Catalysed by 2-keto-3-deoxy-L-arabinonate dehydratase: BRPE67_BCDS00220, BRPE67_DCDS05750, BRPE67_DCDS11690.
- D-Galacturonate => D-Galactaro-1,5-lactone. D-Galacturonate + NAD+ <=> D-Galactaro-1,5-lactone + NADH + H+ (R10841, EC 1.1.1.203). Catalysed by uronate dehydrogenase: BRPE67_CCDS08370, BRPE67_DCDS08690, BRPE67_DCDS08730, BRPE67_CCDS06290, BRPE67_FCDS00020.
- D-Galactaro-1,5-lactone <=> D-Galactaro-1,4-lactone (R10846, EC 5.4.1.4). Catalysed by D-galactarolactone isomerase: BRPE67_CCDS09960, BRPE67_DCDS02970, BRPE67_CCDS03300.
- L-Arabinose <=> L-Arabinono-1,4-lactone. L-Arabinose + NAD+ <=> L-Arabinono-1,4-lactone + NADH + H+ (R01757, EC 1.1.1.376). Catalysed by L-arabinose 1-dehydrogenase: BRPE67_DCDS05760.
- L-Arabinono-1,4-lactone <=> L-Arabinonate. L-Arabinono-1,4-lactone + H2O <=> L-Arabinonate (R02526, EC 3.1.1.15). Catalysed by L-arabinonolactonase: BRPE67_ACDS23000.
- L-Arabinonate <=> 2-Dehydro-3-deoxy-L-arabinonate. L-Arabinonate <=> 2-Dehydro-3-deoxy-L-arabinonate + H2O (R02522, EC 4.2.1.25). Catalysed by L-arabonate dehydrase: BRPE67_BCDS00210, BRPE67_DCDS05730, BRPE67_CCDS00310.
- D-Galactarate <=> 5-Dehydro-4-deoxy-D-glucarate. D-Galactarate <=> 5-Dehydro-4-deoxy-D-glucarate + H2O (R05608, EC 4.2.1.42). Catalysed by galactarate dehydratase: BRPE67_FCDS01940, BRPE67_DCDS11390.
- L-Arabinose <=> L-Arabinono-1,4-lactone. L-Arabinose + NADP+ <=> L-Arabinono-1,4-lactone + NADPH + H+ (R10787, EC 1.1.1.376). Catalysed by L-arabinose 1-dehydrogenase: BRPE67_DCDS05760.
